L-tryptophan biosynthesis in Pontivivens nitratireducens

Class: Amino-acid biosynthesis. Proteins placed by automatic annotation (unreviewed entries).

Sub-pathway: L-tryptophan from chorismate
Step 1 of 5: anthranilate synthase (EC 4.1.3.27). Genes: trpE (G8E03_10800, A0A6G7VMX9)
  chorismate + L-glutamine = anthranilate + pyruvate + L-glutamate + H(+) [RHEA:21732]
Step 2 of 5: anthranilate phosphoribosyltransferase (EC 2.4.2.18). Genes: trpD (G8E03_10815, A0A6G7VMZ4)
  N-(5-phospho-beta-D-ribosyl)anthranilate + diphosphate = 5-phospho-alpha-D-ribose 1-diphosphate + anthranilate [RHEA:11768]
Step 3 of 5: phosphoribosylanthranilate isomerase (EC 5.3.1.24). Genes: trpF (G8E03_14540, A0A6G7VPR4)
  N-(5-phospho-beta-D-ribosyl)anthranilate = 1-(2-carboxyphenylamino)-1-deoxy-D-ribulose 5-phosphate [RHEA:21540]
Step 4 of 5: indole-3-glycerol-phosphate synthase (EC 4.1.1.48). Genes: trpC (G8E03_10825, A0A6G7VMT2)
  1-(2-carboxyphenylamino)-1-deoxy-D-ribulose 5-phosphate + H(+) = (1S,2R)-1-C-(indol-3-yl)glycerol 3-phosphate + CO2 + H2O [RHEA:23476]
Step 5 of 5: tryptophan synthase (EC 4.2.1.20). Genes: trpA (G8E03_14510, A0A6G7VPB7), trpB (G8E03_14535, A0A6G7VPR6)
  (1S,2R)-1-C-(indol-3-yl)glycerol 3-phosphate + L-serine = D-glyceraldehyde 3-phosphate + L-tryptophan + H2O [RHEA:10532]
